# Cell cycle - yeast - Phaeoacremonium minimum
KEGG pathway tmn04111
Organism: Phaeoacremonium minimum (Eukaryotes > Fungi > Ascomycetes > Sordariomycetes)
Projected from a reference pathway through KEGG orthologs, so not all of it need apply to this organism.
Class: Cellular Processes > Cell growth and death

Mitotic cell cycle progression is accomplished through a reproducible sequence of events, DNA replication (S phase) and mitosis (M phase) separated temporally by gaps (G1 and G2 phases). G1, S, and G2 phases are collectively known as interphase. In yeast Cdc28 is the catalytic subunit of the cyclin-dependent kinase (CDK). At G1 phase Cdc28 associates with G1-cyclins Cln1 to Cln3, while B-type cyclins Clb1 to Clb6 regulate Cdc28 during S, G2, and M phases. Cln3/Cdc28 activity is required for cells to pass through 'start', the commitment point in G1. When Cln3/Cdc28 accumulates more than a certain threshold, SBF (Swi4/Swi6) and MBF (Mbp1/Swi6) are activated, promoting transcription of Cln1, Cln2, and other genes required for S-phase progression. Cln1 and Cln2 interacting with Cdc28 promote activation of B-type cyclin associated CDK, which drives DNA replication and entry into mitosis. Specifically, Cdc28 association with Clb2 and Clb1 promotes entry into mitosis. Cells suffering from DNA damage, spindle misorientation, or spindle assembly defect do not undergo the metaphase-anaphase transition for chromosome segregation and fail to exit from mitosis. The spindle assembly checkpoint activates Mad2, which in turn prevents chromosome segregation by inhibiting degradation of the securin Pds1. Moreover, Pds1 is phosphorylated and stabilized in response to DNA damage in a Chk1-dependent manner. The spindle checkpoint is also involved in the Cdc14 release from the nucleolus. Cdc14 dephosphorylates Swi5, Sic1, and Cdh1, leading to inhibition of Cdc28 and degradation of cyclin required for mitotic exit.

## Interactions and regulation (reference wiring, genes placed by orthology)
* UCRPA7_6691 [TTK] activates UCRPA7_3345 [MAD1] by phosphorylation.
* UCRPA7_3345 [MAD1] dissociates from the complex of UCRPA7_1299 [MAD2] + UCRPA7_5924 [CDC20].
* The complex of UCRPA7_1299 [MAD2] + UCRPA7_5924 [CDC20] activates the complex of UCRPA7_1299 [MAD2] + UCRPA7_5924 [CDC20] + UCRPA7_3003 [BUB3].
* The complex of UCRPA7_1299 [MAD2] + UCRPA7_5924 [CDC20] + UCRPA7_3003 [BUB3] inhibits the complex of UCRPA7_8070 [APC1] group (UCRPA7_8070 [APC1], UCRPA7_6714 [APC2], UCRPA7_6408 [APC3], UCRPA7_6359 [APC4], UCRPA7_4797 [APC5], UCRPA7_6924 [APC6], UCRPA7_7739 [APC10]) + UCRPA7_5924 [CDC20].
* The complex of UCRPA7_8070 [APC1] group + UCRPA7_5924 [CDC20] inhibits UCRPA7_1493 [CDH1] by ubiquitination.
* UCRPA7_3678 [HRAD1] binds UCRPA7_6716 [HRAD17].
* The complex of UCRPA7_2260 [SKP1]/UCRPA7_5548 [CUL1]/UCRPA7_1639 [RBX1] + UCRPA7_1572 [CDC4] inhibits UCRPA7_3937 [CDC6] by ubiquitination.
* UCRPA7_3937 [CDC6] binds UCRPA7_6941 [ORC2] group (UCRPA7_6941 [ORC2], UCRPA7_2444 [ORC3], UCRPA7_498 [ORC4], UCRPA7_164 [ORC5], UCRPA7_869 [ORC6]).
* UCRPA7_6941 [ORC2] group binds UCRPA7_5817 [MCM5] group (UCRPA7_5817 [MCM5], UCRPA7_8058 [MCM7], UCRPA7_1228 [MCM4], UCRPA7_965 [MCM2], UCRPA7_2960 [MCM3], UCRPA7_583 [MCM6]).
* The complex of UCRPA7_6596 [BUB1] + UCRPA7_3003 [BUB3] activates UCRPA7_5924 [CDC20] by phosphorylation.
* UCRPA7_3003 [BUB3] activates the complex of UCRPA7_1299 [MAD2] + UCRPA7_5924 [CDC20] + UCRPA7_3003 [BUB3].
* UCRPA7_2561 [CHEK2] inhibits UCRPA7_1505 [RFX1_2_3], UCRPA7_4003 [SSN6] and UCRPA7_1628 [TUP1].
* UCRPA7_3106 [CDC28]/UCRPA7_7325 [CDC28] activates UCRPA7_5071 [SWI6] by phosphorylation.
* UCRPA7_3106 [CDC28]/UCRPA7_7325 [CDC28] acts indirectly on the complex of UCRPA7_15 [PHO85] + UCRPA7_7326 [PCL1].
* UCRPA7_3106 [CDC28]/UCRPA7_7325 [CDC28] activates UCRPA7_5071 [SWI6] by phosphorylation.
* UCRPA7_3106 [CDC28]/UCRPA7_7325 [CDC28] activates UCRPA7_3937 [CDC6] by phosphorylation.
* UCRPA7_4005 [MIH1] activates UCRPA7_3106 [CDC28]/UCRPA7_7325 [CDC28] by dephosphorylation.
* UCRPA7_6147 [CKS1] binds UCRPA7_3106 [CDC28]/UCRPA7_7325 [CDC28].
* UCRPA7_2004 [BUB2] inhibits UCRPA7_6978 [TEM1].
* UCRPA7_5097 [PHO81] inhibits UCRPA7_15 [PHO85].
* UCRPA7_5097 [PHO81] is linked to Orthophosphate (relation type not given).
* UCRPA7_6864 [CDC45] binds UCRPA7_5817 [MCM5] group.
* The complex of UCRPA7_2730 [DBF4] + UCRPA7_1324 [CDC7] activates UCRPA7_5817 [MCM5] group by phosphorylation.
* The complex of UCRPA7_8070 [APC1] group + UCRPA7_1493 [CDH1] inhibits UCRPA7_6553 [CLB2] by ubiquitination.
* The complex of UCRPA7_5697 [DBF2] + UCRPA7_200 [MOB1] activates UCRPA7_1997 [CDC14] by phosphorylation.
* UCRPA7_1997 [CDC14] activates UCRPA7_1493 [CDH1] by dephosphorylation.

## Genes
* UCRPA7_3106: putative cell division control protein 2 protein [K04563; EC 2.7.11.22]
* UCRPA7_7325: putative cell division control protein 2 protein [K04563; EC 2.7.11.22]
* UCRPA7_5071: putative start control protein cdc10 protein [K06648]
* UCRPA7_276: putative transcription factor mbp1 protein [K06647]
* UCRPA7_3937: putative cell division control protein 18 protein [K02213]
* UCRPA7_6941: putative origin recognition complex subunit 2 protein [K02604]
* UCRPA7_2444: putative origin recognition complex subunit protein [K02605]
* UCRPA7_498: putative origin recognition complex subunit 4 protein [K02606]
* UCRPA7_164: putative origin recognition complex subunit orc5 protein [K02607]
* UCRPA7_869: putative origin recognition complex subunit 6 protein [K02608]
* UCRPA7_965: putative dna replication licensing factor mcm2 protein [K02540; EC 5.6.2.3]
* UCRPA7_2960: putative dna replication licensing factor mcm3 protein [K02541; EC 5.6.2.3]
* UCRPA7_1228: putative cell division control protein 54 protein [K02212; EC 5.6.2.3]
* UCRPA7_5817: putative dna replication licensing factor mcm5 protein [K02209; EC 5.6.2.3]
* UCRPA7_583: putative dna replication licensing factor mcm6 protein [K02542; EC 5.6.2.3]
* UCRPA7_8058: putative dna replication licensing factor mcm7 protein [K02210; EC 5.6.2.3]
* UCRPA7_1324: putative cell cycle protein [K02214; EC 2.7.11.1]
* UCRPA7_2730: putative g1 s regulator protein [K02309]
* UCRPA7_6864: putative cell division control protein [K06628]
* UCRPA7_5417: putative mads box protein [K12412]
* UCRPA7_1938: putative mitogen-activated protein kinase protein [K04371; EC 2.7.11.24]
* UCRPA7_8070: putative 20s cyclosome subunit (apc1) protein [K03348]
* UCRPA7_6714: putative anaphase-promoting complex subunit protein [K03349]
* UCRPA7_6408: putative 20s cyclosome subunit (nuc2 cdc27) protein [K03350]
* UCRPA7_6359: putative anaphase-promoting complex component cut20 apc4 protein [K03351]
* UCRPA7_4797: putative anaphase-promoting complex protein [K03352]
* UCRPA7_6924: putative anaphase-promoting complex subunit cut9 protein [K03353]
* UCRPA7_7739: putative anaphase-promoting complex subunit 10 protein [K03357]
* UCRPA7_5924: putative wd repeat-containing protein slp1 protein [K03363]
* UCRPA7_2260: putative scf complex subunit skp1 protein [K03094]
* UCRPA7_5548: putative cullin family protein [K03347]
* UCRPA7_1639: putative ring-box protein 1 protein [K03868; EC 2.3.2.32]
* UCRPA7_3285: putative scf e3 ubiquitin ligase complex f-box protein grra protein [K03360]
* UCRPA7_1572: putative cell division control protein [K03361]
* UCRPA7_7326: putative cyclin domain-containing protein [K06656]
* UCRPA7_15: putative negative regulator of the pho system protein [K06655; EC 2.7.11.22]
* UCRPA7_5097: putative ankyrin repeat protein nuc-2 protein [K06653]
* UCRPA7_1547: putative g2 mitotic-specific cyclin protein [K06659]
* UCRPA7_6691: putative checkpoint protein [K08866; EC 2.7.12.1]
* UCRPA7_3345: putative spindle assembly checkpoint component mad1 protein [K06679]
* UCRPA7_1299: putative mitotic spindle checkpoint component mad2 protein [K02537]
* UCRPA7_6596: putative checkpoint serine threonine-protein kinase bub1 protein [K02178; EC 2.7.11.1]
* UCRPA7_3003: putative mitotic checkpoint protein bub3 protein [K02180]
* UCRPA7_2528: putative dash complex subunit dam1 protein [K02307]
* UCRPA7_3639: putative serine threonine-protein kinase chk1 protein [K02216; EC 2.7.11.1]
* UCRPA7_6543: putative protein phosphatase pp2a regulatory subunit b protein [K04354]
* UCRPA7_3026: putative serine threonine-protein phosphatase pp2a catalytic subunit protein [K04382; EC 3.1.3.16]
* UCRPA7_6442: putative protein phosphatase pp2a regulatory subunit a protein [K03456]
* UCRPA7_2004: putative mitotic check point protein bub2 protein [K02179]
* UCRPA7_6978: putative septum-promoting gtp-binding protein 1 protein [K06682]
* UCRPA7_5697: putative serine threonine-protein kinase dbf20 protein [K06684; EC 2.7.11.-]
* UCRPA7_200: putative maintenance of ploidy protein mob1 protein [K06685]
* UCRPA7_1997: putative tyrosine-protein phosphatase cdc14 protein [K06639; EC 3.1.3.16, 3.1.3.48]
* UCRPA7_1493: putative wd repeat-containing protein srw1 protein [K03364]
* UCRPA7_6553: putative g2 mitotic-specific cyclin-b protein [K23469]
* UCRPA7_4005: putative m-phase inducer phosphatase protein [K02555; EC 3.1.3.48]
* UCRPA7_6147: putative cyclin-dependent kinase regulatory subunit protein [K02219]
* UCRPA7_4741: putative sulfur controller-2 protein [K10259]
* UCRPA7_1822: putative dual specificity protein kinase pom1 protein [K18669; EC 2.7.12.1]
* UCRPA7_5413: putative camk camkl gin4 protein kinase protein [K02515; EC 2.7.11.-]
* UCRPA7_854: putative protein arginine n-methyltransferase protein [K02516; EC 2.1.1.320]
* UCRPA7_3678: putative dna repair exonuclease rad1 protein [K02830; EC 3.1.11.2]
* UCRPA7_6716: putative cell cycle checkpoint protein rad17 protein [K06662]
* UCRPA7_6288: putative mrc1-like domain-containing protein [K11272]
* UCRPA7_2561: putative checkpoint kinase 2-like protein [K06641; EC 2.7.11.1]
* UCRPA7_1505: putative rfx dna-binding domain-containing protein [K09173]
* UCRPA7_4003: putative transcriptional corepressor cyc8 protein [K06665]
* UCRPA7_1628: putative transcriptional repressor rco-1 protein [K06666]
* UCRPA7_1491: putative smc1 protein [K06636]
* UCRPA7_129: putative double-strand-break repair protein rad21 protein [K06670]
* UCRPA7_1536: putative stag domain-containing protein [K06671]
* UCRPA7_6840: putative sister chromatid cohesion protein mis4 protein [K06672]
* UCRPA7_477: putative condensin subunit protein [K06674]
* UCRPA7_6106: putative nuclear condensin complex subunit smc4 protein [K06675]
* UCRPA7_7216: putative condensin complex component cnd2 protein [K06676]
* UCRPA7_1325: putative condensin complex component cnd1 protein [K06677]
* UCRPA7_807: putative nuclear condensin complex subunit protein [K06678]
